Amino acid metabolism > biosynthesis > pyruvate family > alanine > alanine aminotransferase
Cardamine hirsuta, MapMan bin assignment (PLAZA 5.0)

Identifier: 4.1.3.1.1
Parent bin: Amino acid metabolism > biosynthesis > pyruvate family > alanine

Genes assigned to this bin (2):
- CARHR065240
- CARHR017890
